Sulfur metabolism - Sulfurospirillum deleyianum
KEGG pathway sdl00920
Organism: Sulfurospirillum deleyianum (Prokaryotes > Bacteria > Campylobacterota > Sulfurospirillum)
The steps and any description are KEGG's general ones. This genome's genes are matched to them by orthology.
Class: Metabolism > Energy metabolism

## Cysteine biosynthesis, serine => cysteine (module M00021, complete in this genome)
Step 1: L-Serine => O-Acetyl-L-serine. L-Serine + Acetyl-CoA <=> O-Acetyl-L-serine + CoA (R00586, EC 2.3.1.30). Catalysed by serine O-acetyltransferase: Sdel_1290.
Step 2: O-Acetyl-L-serine + Hydrogen sulfide => L-Cysteine. O-Acetyl-L-serine + Hydrogen sulfide <=> L-Cysteine + Acetate (R00897, EC 2.5.1.47). Catalysed by cysteine synthase: Sdel_1332.

## Further reactions
  Sulfate <=> Adenylyl sulfate. ATP + Sulfate <=> Diphosphate + Adenylyl sulfate (R00529, EC 2.7.7.4). Catalysed by sulfate adenylyltransferase: Sdel_1709.
  3'-Phosphoadenylyl sulfate => Adenylyl sulfate. 3'-Phosphoadenylyl sulfate + H2O <=> Adenylyl sulfate + Orthophosphate (R00508, EC 3.1.3.7). Catalysed by bifunctional oligoribonuclease and PAP phosphatase NrnA: Sdel_0241.
  Hydrogen sulfide => Polysulfide. n Hydrogen sulfide + n Quinone <=> Polysulfide + n Hydroquinone (R10152, EC 1.8.5.4). Catalysed by sulfide:quinone oxidoreductase: Sdel_1298.
  Thiosulfate <=> Hydrogen sulfide + Sulfite. Thiosulfate + Menaquinol <=> Sulfite + Hydrogen sulfide + Menaquinone (R10149, EC 1.8.5.5). Catalysed by thiosulfate reductase / polysulfide reductase chain A: Sdel_2276, Sdel_0265, Sdel_0269.
  L-Homoserine => O-Succinyl-L-homoserine. Succinyl-CoA + L-Homoserine <=> CoA + O-Succinyl-L-homoserine (R01777, EC 2.3.1.46). Catalysed by homoserine O-acetyltransferase/O-succinyltransferase: Sdel_0487.

## Other genes on the map
  Sdel_1715: ABC-type nitrate/sulfonate/bicarbonate transport systems periplasmic components-like protein [K15553]
  Sdel_1714: binding-protein-dependent transport systems inner membrane component [K15554]

## Modules complete in this genome
  Cysteine biosynthesis, serine => cysteine (M00021)
